Protoporphyrin-IX biosynthesis in Desemzia incerta

Class: Porphyrin-containing compound metabolism. Proteins placed by automatic annotation (unreviewed entries).

Sub-pathway: 5-aminolevulinate from L-glutamyl-tRNA(Glu)
Step 1 of 2: glutamyl-tRNA reductase (EC 1.2.1.70). Genes: hemA (SAMN04488506_0849, A0A1I5WG22)
  (S)-4-amino-5-oxopentanoate + tRNA(Glu) + NADP(+) = L-glutamyl-tRNA(Glu) + NADPH + H(+) [RHEA:12344]
Step 2 of 2: glutamate-1-semialdehyde 2,1-aminomutase (EC 5.4.3.8). Genes: hemL (SAMN04488506_0528, A0A1I5VFY6), hemL (SAMN04488506_0850, A0A1I5WFK1)
  (S)-4-amino-5-oxopentanoate = 5-aminolevulinate [RHEA:14265]
